Chorismate biosynthesis in Alkalicoccobacillus porphyridii

Class: Metabolic intermediate biosynthesis. Proteins placed by automatic annotation (unreviewed entries).

Sub-pathway: chorismate from D-erythrose 4-phosphate and phosphoenolpyruvate
Step 2 of 7: 3-dehydroquinate synthase (EC 4.2.3.4). Genes: aroB (FN960_07795, A0A553ZZR0)
  7-phospho-2-dehydro-3-deoxy-D-arabino-heptonate = 3-dehydroquinate + phosphate [RHEA:21968]
Step 3 of 7: 3-dehydroquinate dehydratase (EC 4.2.1.10). Genes: aroD (FN960_17060, A0A553ZV86)
  3-dehydroquinate = 3-dehydroshikimate + H2O [RHEA:21096]
Step 4 of 7: shikimate dehydrogenase (NADP(+)) (EC 1.1.1.25). Genes: aroE (FN960_10650, A0A553ZZC3)
  shikimate + NADP(+) = 3-dehydroshikimate + NADPH + H(+) [RHEA:17737]
Step 5 of 7: shikimate kinase (EC 2.7.1.71). Genes: aroK (FN960_17055, A0A553ZV94)
  shikimate + ATP = 3-phosphoshikimate + ADP + H(+) [RHEA:13121]
Step 6 of 7: 3-phosphoshikimate 1-carboxyvinyltransferase (EC 2.5.1.19). Genes: aroA (FN960_16025, A0A553ZVI5)
  3-phosphoshikimate + phosphoenolpyruvate = 5-O-(1-carboxyvinyl)-3-phosphoshikimate + phosphate [RHEA:21256]
Step 7 of 7: chorismate synthase (EC 4.2.3.5). Genes: aroC (FN960_07790, A0A553ZZP0)
  5-O-(1-carboxyvinyl)-3-phosphoshikimate = chorismate + phosphate [RHEA:21020]
